# Pantothenate and CoA biosynthesis - Pseudoalteromonas tunicata
KEGG pathway ptu00770
Organism: Pseudoalteromonas tunicata (Prokaryotes > Bacteria > other Gammaproteobacteria > Pseudoalteromonas)
Derived from the reference map by orthology, which does not show that the pathway is active here.
Class: Metabolism > Metabolism of cofactors and vitamins

[Coenzyme A biosynthesis, pantothenate => CoA (module M00120, complete in this genome)]
(1) Pantothenate => D-4'-Phosphopantothenate. ATP + Pantothenate <=> ADP + D-4'-Phosphopantothenate (R03018, EC 2.7.1.33). Catalysed by type III pantothenate kinase: coaX (PTUN_a3941).
(2) D-4'-Phosphopantothenate => (R)-4'-Phosphopantothenoyl-L-cysteine. CTP + D-4'-Phosphopantothenate + L-Cysteine <=> CMP + Diphosphate + (R)-4'-Phosphopantothenoyl-L-cysteine (R04231, EC 6.3.2.5). Catalysed by phosphopantothenoylcysteine decarboxylase / phosphopantothenate---cysteine ligase: dfp (PTUN_a0816).
(3) (R)-4'-Phosphopantothenoyl-L-cysteine => Pantetheine 4'-phosphate. (R)-4'-Phosphopantothenoyl-L-cysteine <=> Pantetheine 4'-phosphate + CO2 (R03269, EC 4.1.1.36). Catalysed by phosphopantothenoylcysteine decarboxylase / phosphopantothenate---cysteine ligase: dfp.
(4) Pantetheine 4'-phosphate <=> Dephospho-CoA. ATP + Pantetheine 4'-phosphate <=> Diphosphate + Dephospho-CoA (R03035, EC 2.7.7.3). Catalysed by pantetheine-phosphate adenylyltransferase: coaD (PTUN_a3555).
(5) Dephospho-CoA => CoA. ATP + Dephospho-CoA <=> ADP + CoA (R00130, EC 2.7.1.24). Catalysed by dephospho-CoA kinase: coaE (PTUN_a0834).

[Pantothenate biosynthesis, valine/L-aspartate => pantothenate (module M00119, partly present)]
(1) L-Valine <=> 3-Methyl-2-oxobutanoic acid. L-Valine + 2-Oxoglutarate <=> 3-Methyl-2-oxobutanoic acid + L-Glutamate (R01214, EC 2.6.1.42). Catalysed by branched-chain amino acid aminotransferase: ilvE (PTUN_a0375), ilvE (PTUN_a2068).
(2) 3-Methyl-2-oxobutanoic acid => 2-Dehydropantoate. 5,10-Methylenetetrahydrofolate + 3-Methyl-2-oxobutanoic acid + H2O <=> Tetrahydrofolate + 2-Dehydropantoate (R01226, EC 2.1.2.11). Catalysed by 3-methyl-2-oxobutanoate hydroxymethyltransferase: panB (PTUN_a3444).
(3) 2-Dehydropantoate <=> (R)-Pantoate. (R)-Pantoate + NADP+ <=> 2-Dehydropantoate + NADPH + H+ (R02472, EC 1.1.1.169). Catalysed by 2-dehydropantoate 2-reductase: PTUN_a4244, panE (PTUN_a3683).
(4) New starting compound: L-Aspartate => beta-Alanine. L-Aspartate <=> beta-Alanine + CO2 (R00489, EC 4.1.1.11). Catalysed by aspartate 1-decarboxylase: gadB (PTUN_a3631).
(5) (R)-Pantoate + beta-Alanine => Pantothenate. ATP + (R)-Pantoate + beta-Alanine <=> AMP + Diphosphate + Pantothenate (R02473, EC 6.3.2.1). Catalysed by pantoate--beta-alanine ligase: panC (PTUN_a3445).

[Further reactions]
- Pantetheine 4'-phosphate <=> Dephospho-CoA. Dephospho-CoA + H2O <=> Pantetheine 4'-phosphate + AMP (R03036, EC 3.6.1.9). Catalysed by nucleoside triphosphate diphosphatase: mazG (PTUN_a3209).
- CoA + Apo-[acyl-carrier protein] => Acyl-carrier protein + Adenosine 3',5'-bisphosphate. CoA + Apo-[acyl-carrier protein] <=> Adenosine 3',5'-bisphosphate + Acyl-carrier protein (R01625, EC 2.7.8.-). Catalysed by 4'-phosphopantetheinyl transferase: PTUN_a2924, PTUN_a2739, acpT (PTUN_a4227).
- Pyruvate => (S)-2-Acetolactate. (S)-2-Acetolactate + CO2 <=> 2 Pyruvate (R00226, EC 2.2.1.6). Catalysed by acetolactate synthase I/II/III large subunit: ilvB (PTUN_a0373), ilvB (PTUN_b0814); acetolactate synthase I/III small subunit: ilvH (PTUN_b0813); acetolactate synthase II small subunit: ilvM (PTUN_a0374).
- (S)-2-Acetolactate => (R)-2,3-Dihydroxy-3-methylbutanoate. (R)-2,3-Dihydroxy-3-methylbutanoate + NADP+ <=> (S)-2-Acetolactate + NADPH + H+ (R04439, EC 1.1.1.86). Catalysed by ketol-acid reductoisomerase: ilvC (PTUN_a1360).
- (R)-2,3-Dihydroxy-3-methylbutanoate => 3-Methyl-2-oxobutanoic acid. (R)-2,3-Dihydroxy-3-methylbutanoate <=> 3-Methyl-2-oxobutanoic acid + H2O (R04441, EC 4.2.1.9). Catalysed by dihydroxy-acid dehydratase: ilvD (PTUN_a0376).
- Pantetheine => Pantetheine 4'-phosphate. ATP + Pantetheine <=> ADP + Pantetheine 4'-phosphate (R02971, EC 2.7.1.33). Catalysed by type III pantothenate kinase: coaX.
- N-((R)-Pantothenoyl)-L-cysteine => (R)-4'-Phosphopantothenoyl-L-cysteine. ATP + N-((R)-Pantothenoyl)-L-cysteine <=> ADP + (R)-4'-Phosphopantothenoyl-L-cysteine (R04391, EC 2.7.1.33). Catalysed by type III pantothenate kinase: coaX.

[Modules complete in this genome]
- Valine/isoleucine biosynthesis, pyruvate => valine / 2-oxobutanoate => isoleucine (M00019)
- Coenzyme A biosynthesis, pantothenate => CoA (M00120)
